One subsystem of EMBL GEMs Geodermatophilus obscurus DSM 43160, a genome-scale metabolic model of Geodermatophilus obscurus DSM 43160: 11 reactions and 15 genes.
The model file names no subsystems; reactions are grouped by the subsystem or pathway that their identifiers have in BiGG, VMH, KEGG or MetaCyc, so a group may be only a fragment of its pathway.

1. Allantoate amidinohydrolase  reversible, EC 3.5.3.4
   Allantoate + H2O ⇌ (-)-Ureidoglycolate + Urea  (cytosol)
   Genes: WP_012946442.1

2. Phosphoribosylpyrophosphate synthetase, EC 2.7.6.1
   ATP + Alpha-D-Ribose 5-phosphate ⇌ AMP + H+ + 5-Phospho-alpha-D-ribose 1-diphosphate  (cytosol)
   Genes: WP_012947114.1

3. ATP phosphoribosyltransferase, EC 2.4.2.17
   ATP + 5-Phospho-alpha-D-ribose 1-diphosphate → Diphosphate + 1-(5-Phosphoribosyl)-ATP  (cytosol)
   Genes: WP_012949145.1

4. Phosphoribosyl-ATP pyrophosphatase, EC 3.6.1.31
   H2O + 1-(5-Phosphoribosyl)-ATP → H+ + Diphosphate + 1-(5-Phosphoribosyl)-AMP  (cytosol)
   Genes: WP_012949146.1

5. Phosphoribosyl-AMP cyclohydrolase, EC 3.5.4.19
   H2O + 1-(5-Phosphoribosyl)-AMP → 1-(5-Phosphoribosyl)-5-[(5-phosphoribosylamino)methylideneamino]imidazole-4-carboxamide  (cytosol)
   Genes: WP_041242359.1

6. 1-(5-phosphoribosyl)-5-[(5-phosphoribosylamino)methylideneamino)imidazole-4-carboxamide isomerase, EC 5.3.1.16
   1-(5-Phosphoribosyl)-5-[(5-phosphoribosylamino)methylideneamino]imidazole-4-carboxamide ⇌ 5-[(5-phospho-1-deoxyribulos-1-ylamino)methylideneamino]-1-(5-phosphoribosyl)imidazole-4-carboxamide  (cytosol)
   Genes: WP_012949267.1

7. Imidazole-glycerol-3-phosphate synthase, EC 4.1.3.-
   L-Glutamine + 5-[(5-phospho-1-deoxyribulos-1-ylamino)methylideneamino]-1-(5-phosphoribosyl)imidazole-4-carboxamide → 5-Amino-1-(5-Phospho-D-ribosyl)imidazole-4-carboxamide + D-erythro-1-(Imidazol-4-yl)glycerol 3-phosphate + L-Glutamate + H+  (cytosol)
   Genes: WP_012949265.1

8. Imidazoleglycerol-phosphate dehydratase, EC 4.2.1.19
   D-erythro-1-(Imidazol-4-yl)glycerol 3-phosphate → H2O + 3-(Imidazol-4-yl)-2-oxopropyl phosphate  (cytosol)
   Genes: WP_012949275.1

9. Histidinol-phosphate transaminase, EC 2.6.1.9
   L-Glutamate + 3-(Imidazol-4-yl)-2-oxopropyl phosphate → 2-Oxoglutarate + L-Histidinol phosphate  (cytosol)
   Genes: WP_012946760.1 or WP_012949276.1 or WP_012950388.1

10. Histidinol-phosphatase, EC 3.1.3.15
   H2O + L-Histidinol phosphate → L-Histidinol + Phosphate  (cytosol)
   Genes: WP_012946430.1 or WP_012946679.1 or WP_012950187.1

11. Histidinol dehydrogenase, EC 1.1.1.23
   H2O + L-Histidinol + 2 NAD+ → 3 H+ + L-Histidine + 2 NADH  (cytosol)
   Genes: WP_012949277.1

Subsystem: Histidine metabolism